MapMan bin: Photosynthesis > photophosphorylation > photosystem I > LHC-I complex > component LHCa6
Species: Solanum lycopersicum
Database: MapMan bin assignment (MapMan store resource 539)
Identifier: 1.1.4.1.6
Parent bin: Photosynthesis > photophosphorylation > photosystem I > LHC-I complex

Genes assigned to this bin (1):
- LOC101252151 (photosystem I chlorophyll a/b-binding protein 6, chloroplastic)
